Seita.5G034000 targets
Setaria italica, PlantRegMap

Method: promoter motif matches that lie in conserved elements or pass the FunTFBS conservation filter

Targets with a functional binding site (FunTFBS) (14):
Seita.1G257300 Seita.1G362600 Seita.3G142700 Seita.3G390900 Seita.4G016400 Seita.5G145100 Seita.5G254000 Seita.5G271700 Seita.5G424000 Seita.7G203900 Seita.7G222000 Seita.9G078800 Seita.9G304600 Seita.9G336100

Targets with a motif in a conserved element (62):
Seita.6G218900, Seita.9G158200, Seita.3G293700, Seita.3G080800, Seita.9G440100, Seita.5G075100, Seita.2G156200, Seita.6G224900, Seita.7G297200, Seita.3G236800, Seita.9G449000, Seita.2G218500, Seita.5G397400, Seita.6G210100, Seita.2G394900, Seita.5G104700, Seita.4G265500, Seita.5G104600, Seita.3G014700, Seita.5G300000, Seita.7G231400, Seita.2G111100, Seita.4G138500, Seita.1G292900, Seita.4G083300,
Seita.3G112700, Seita.9G158100, Seita.5G073400, Seita.6G223200, Seita.5G023200, Seita.6G075900, Seita.5G178100, Seita.4G034000, Seita.6G203500, Seita.1G293400, Seita.7G136500, Seita.2G346100, Seita.2G372800, Seita.7G110600, Seita.5G351500, Seita.2G178100, Seita.1G178000, Seita.7G259400, Seita.7G126000, Seita.2G421100, Seita.5G225100, Seita.7G231000, Seita.6G085200, Seita.3G160800, Seita.9G535300,
Seita.5G137500, Seita.5G307400, Seita.1G204400, Seita.7G095200, Seita.5G421900, Seita.3G269800, Seita.2G370500, Seita.1G047800, Seita.2G371200, Seita.4G276100, Seita.3G246700, Seita.7G236400
